L-proline degradation into L-glutamate in Aurantimonas manganoxydans SI85-9A1

Class: Amino-acid degradation. Proteins placed by automatic annotation (unreviewed entries).

Sub-pathway: L-glutamate from L-proline
Step 2 of 2: L-glutamate gamma-semialdehyde dehydrogenase (EC 1.2.1.88); proline dehydrogenase (EC 1.5.5.2). Genes: SI859A1_02611 (Q1YLD6)
  L-glutamate 5-semialdehyde + NAD(+) + H2O = L-glutamate + NADH + 2 H(+) [RHEA:30235]
  L-proline + a quinone = (S)-1-pyrroline-5-carboxylate + a quinol + H(+) [RHEA:23784]
